Prephenate biosynthesis in Botryobasidium botryosum FD-172 SS1

Class: Metabolic intermediate biosynthesis. Proteins placed by automatic annotation (unreviewed entries).

Sub-pathway: prephenate from chorismate
Step 1 of 1: chorismate mutase (EC 5.4.99.5). Genes: BOTBODRAFT_68180 (A0A067M5J9)
  chorismate = prephenate [RHEA:13897]
